Organism: Lysinibacillus telephonicus. Proteins placed by automatic annotation (unreviewed entries).

Sub-pathway: allantoate from (S)-allantoin
Step 1 of 1: allantoinase (EC 3.5.2.5). Genes: allB (EKG35_16760, A0A3S0IXH6)
  (S)-allantoin + H2O = allantoate + H(+) [RHEA:17029]

Pathway: (S)-allantoin degradation (nitrogen metabolism) in Lysinibacillus telephonicus.
